Organism: Georhizobium profundi. Proteins placed by automatic annotation (unreviewed entries).

Sub-pathway: UDP-N-acetyl-alpha-D-glucosamine from N-acetyl-alpha-D-glucosamine 1-phosphate
Step 1 of 1: UDP-N-acetylglucosamine diphosphorylase (EC 2.7.7.23); glucosamine-1-phosphate N-acetyltransferase (EC 2.3.1.157). Genes: glmU (D5400_15645, A0A3Q8XRN6)
  N-acetyl-alpha-D-glucosamine 1-phosphate + UTP + H(+) = UDP-N-acetyl-alpha-D-glucosamine + diphosphate [RHEA:13509]
  alpha-D-glucosamine 1-phosphate + acetyl-CoA = N-acetyl-alpha-D-glucosamine 1-phosphate + CoA + H(+) [RHEA:13725]

Pathway: UDP-N-acetyl-alpha-D-glucosamine biosynthesis (nucleotide-sugar biosynthesis) in Georhizobium profundi.
